Photosynthesis > photophosphorylation > photosystem I > PS-I complex > component PsaG
Zoysia japonica ssp. nagirizaki, MapMan bin assignment (PLAZA 5.0)

Identifier: 1.1.4.2.7
Parent bin: Photosynthesis > photophosphorylation > photosystem I > PS-I complex

Genes assigned to this bin (1):
- Zjn_sc00018.1.g02290.1.am.mk
